# Vancomycin resistance - Laribacter hongkongensis
KEGG pathway lhk01502
Organism: Laribacter hongkongensis (Prokaryotes > Bacteria > Betaproteobacteria > Laribacter)
The steps and any description are KEGG's general ones. This genome's genes are matched to them by orthology.
Only part of this genome's gene assignments is listed here.
Class: Human Diseases > Drug resistance: antimicrobial

Vancomycin (VCM) is a glycopeptide antibiotic agent that inhibits the synthesis of peptidolgycan in the production of bacterial cell walls. It is active in most Gram-positive bacteria and acts by binding to the D-Ala-D-Ala C-terminus of pentapeptide, thus blocking the addition of subunits to the peptidoglycan backbone. The resistance to VCM was first described among enterococci in the late 1980s in Europe. Subsequently, vancomycin-resistant enteococci (VRE) have been observed in many countries. The genes encoding resistance are carried on plasmids that can tranfer themselves from cell to cell and on tranponsons that can jump from plamids to the chromosome. Up to now, at least six resistance operon types are characterized, namely VanA, VanB, VanC, VanD, VanE and VanG. The VanA and VanB operons are detected on plasmids or in the chromosome, whereas the rest are found in the chromosome. In addition, Streptomyces, which is non-pathogenic, non-glycopeptide-producing actinomycete, also shows high-level resistance to VCM. In Streptomyces, novel genes (vanK and vanJ) are characterized with no counterparts found in the resistance clusters of pathogenic bacteria. The expression of vancomycin resistance pathway is induced by the VanS-VanR two component system, and D-Ala-D-Lac or D-Ala-D-Ser dipsipeptides are formed in place of D-Ala-D-Ala dipeptide. Thus, VCM cannot bind to pentadepsipeptide[D-Lac] or pentadepsipeptide[D-Ser]. The D-Ala-D-Lac variation shows high levels of resistance to VCM, especially in VanA type, wheras the D-Ala-D-Ser variation shows low levels of resistance. The modified pepidoglycan can interact with cross-linking enzymes (PBPs), thus cell wall is successfully formed.

## Genes
* mraY (LHK_03059): MraY [K01000; EC 2.7.8.13]
* dadB (LHK_00350): DadB [K01775; EC 5.1.1.1]
* ddlB (LHK_03053): DdlB [K01921; EC 6.3.2.4]
* murF (LHK_03060): MurF [K01929; EC 6.3.2.10]
* LHK_03055: UDP-N-acetylglucosamine--N-acetylmuramyl-(Pentapeptide) pyrophosphoryl-undecaprenol N-acetylglucosamine transferase [K02563; EC 2.4.1.227]
